Phytohormone action > jasmonic acid > biosynthesis > oxophytodienoate export protein (JASSY)
Aquilegia oxysepala, MapMan bin assignment (PLAZA 5.0)

Identifier: 11.7.1.5
Parent bin: Phytohormone action > jasmonic acid > biosynthesis

Genes assigned to this bin (1):
- Aqoxy3G02921
